Organism: Candidatus Ishikawaella capsulata Mpkobe, genome GCF_000828515.1 (Gammaproteobacteria); 6 of 8 orthologous groups of one pathway present.

- UbiE, Ubiquinone/menaquinone biosynthesis C-methylase UbiE/MenG (COG2226): ICMP_RS02360 (WP_041069571.1, 252 aa)
- BioF, 7-keto-8-aminopelargonate synthetase (COG0156; EC 2.3.1.47): ICMP_RS02365 (WP_041069574.1, 383 aa)
- BioA, Adenosylmethionine-8-amino-7-oxononanoate aminotransferase (COG0161; EC 2.6.1.62): ICMP_RS02375 (WP_041069580.1, 429 aa)
- BioD, Dethiobiotin synthetase (COG0132; EC 6.3.3.3): ICMP_RS02355 (WP_041069568.1, 228 aa)
- BioB, Biotin synthase (COG0502; EC 2.8.1.6): ICMP_RS02370 (WP_041069577.1, 346 aa)
- BirA2, Biotin-protein ligase (COG0340; EC 6.3.4.15): ICMP_RS02645 (WP_041069696.1, 323 aa)
Not found in this genome: CypX (COG2124), BioW (COG1424)

Pathway or system: Biotin biosynthesis.
